Pentose phosphate pathway in Desulfopila IMCC35008

Genome GCF_010646885.2 (Thermodesulfobacteriota); 6 of 8 orthologous groups present.

- Zwf, Glucose-6-phosphate dehydrogenase (COG0364; EC 1.1.1.49): GA520_RS02155 (WP_304511283.1, 487 aa)
- Pgl, 6-phosphogluconolactonase (COG0363; EC 3.1.1.31): GA520_RS03435 (WP_163338078.1, 235 aa)
- Gnd, 6-phosphogluconate dehydrogenase (COG0362; EC 1.1.1.44): GA520_RS24815 (WP_163336095.1, 482 aa)
- Rpe, Ribulose-5-phosphate 3-epimerase (COG0036; EC 5.1.3.1): GA520_RS00265 (WP_304511279.1, 230 aa)
- RpiB, Ribose 5-phosphate isomerase B (COG0698; EC 5.3.1.6): GA520_RS04740 (WP_163339697.1, 142 aa)
- TalB, Transaldolase (COG0176; EC 2.2.1.2): GA520_RS24240 (WP_163335989.1, 214 aa)
Not found in this genome: RpiA (COG0120), TktA (COG0021)
